Heparin biosynthesis in Teladorsagia circumcincta

Class: Glycan metabolism. Proteins placed by automatic annotation (unreviewed entries).

Other members. Genes: TELCIR_22051 (A0A2G9TEZ9), TELCIR_21900 (A0A2G9TFE5)
